One subsystem of 28045.6 (emmamglass/ProbioticsAndWomensHealth), a genome-scale metabolic model of Mycobacterium celatum: 22 reactions and 61 genes.
The model file names no subsystems; reactions are grouped by the subsystem or pathway that their identifiers have in BiGG, VMH, KEGG or MetaCyc, so a group may be only a fragment of its pathway.
The model names genes by KEGG entries, such as nsr:NS506_03665. These are probably homologs, not this organism's own genes.

1. R05614, EC 2.1.1.64
   S-Adenosyl-L-methionine + 2-Octaprenyl-3-methyl-5-hydroxy-6-methoxy-1,4-benzoquinone <-> S-Adenosyl-homocysteine + 3 H+ + Ubiquinone-8  (cytosol)
   Genes: nsr:NS506_03665 or fib:A6C57_24035 or nde:NIDE2992 or pve:UC34_13145 or dma:DMR_39330 or ipa:Isop_1577 or aab:A4R43_10870 or tsy:THSYN_27855 or chae:CH06BL_07170 or chn:A605_06570

2. S-Adenosyl-L-Methionine:3-(All-Trans-Octaprenyl)Benzene-1,2-Diol 2-O-Methyltransferase, EC 2.1.1.222
   2-Octaprenyl-6-hydroxyphenol + S-Adenosyl-L-methionine <-> 2-Octaprenyl-6-methoxyphenol + S-Adenosyl-homocysteine + H+  (cytosol)
   Genes: nsr:NS506_03665 or fib:A6C57_24035 or nde:NIDE2992 or pve:UC34_13145 or dma:DMR_39330 or ipa:Isop_1577 or aab:A4R43_10870 or tsy:THSYN_27855 or chae:CH06BL_07170 or chn:A605_06570

3. S-Adenosyl-L-Methionine:3-Polyprenylcatechol 1-O-Methyltransferase;, EC 2.1.1.-, 2.1.1.222
   3-Polyprenylcatechol + S-Adenosyl-L-methionine <-> 2-Polyprenyl-6-methoxyphenol + S-Adenosyl-homocysteine + H+  (cytosol)
   Genes: nsr:NS506_03665 or fib:A6C57_24035 or nde:NIDE2992 or pve:UC34_13145 or dma:DMR_39330 or ipa:Isop_1577 or aab:A4R43_10870 or tsy:THSYN_27855 or chae:CH06BL_07170 or chn:A605_06570

4. R08781, EC 2.1.1.114, 2.1.1.64
   2-Polyprenyl-3-methyl-5-hydroxy-6-methoxy-1,4-benzoquinone + S-Adenosyl-L-methionine <-> Q + S-Adenosyl-homocysteine  (cytosol)
   Genes: nsr:NS506_03665 or fib:A6C57_24035 or nde:NIDE2992 or pve:UC34_13145 or dma:DMR_39330 or ipa:Isop_1577 or aab:A4R43_10870 or tsy:THSYN_27855 or chae:CH06BL_07170 or chn:A605_06570

5. R08774, EC 2.1.1.201
   2-Polyprenyl-6-methoxy-1,4-benzoquinone + S-Adenosyl-L-methionine <-> 2-Polyprenyl-3-methyl-6-methoxy-1,4-benzoquinone + S-Adenosyl-homocysteine + H+  (cytosol)
   Genes: noz:DMB37_36850 or mma:MM_2332 or plw:D5F53_33050 or afr:AFE_0289 or mba:Mbar_A0008 or halu:HUG12_12615 or pbor:BSF38_04656 or afj:AFERRID_11090 or mek:MSKOL_0879 or cfus:CYFUS_004545 or sbr:SY1_06330 or esj:SJ05684_b56260 or cfl:Cfla_3576 or mcx:BN42_20297 or lxl:KDY119_02668

6. S-Adenosyl-L-Methione:Demethylmenaquinone Methyltransferase, EC 2.1.1.163
   2dmmq7 + S-Adenosyl-L-methionine <-> mql7 + S-Adenosyl-homocysteine + H+  (cytosol)
   Genes: noz:DMB37_36850 or mma:MM_2332 or plw:D5F53_33050 or afr:AFE_0289 or mba:Mbar_A0008 or halu:HUG12_12615 or pbor:BSF38_04656 or afj:AFERRID_11090 or mek:MSKOL_0879 or cfus:CYFUS_004545 or sbr:SY1_06330 or esj:SJ05684_b56260 or cfl:Cfla_3576 or mcx:BN42_20297 or lxl:KDY119_02668

7. S-adenosyl-L-methione:demethylmenaquinol methyltransferase, EC 2.1.1.163
   Demethylmenaquinol + S-Adenosyl-L-methionine <-> Menaquinol + S-Adenosyl-homocysteine + H+  (cytosol)
   Genes: noz:DMB37_36850 or mma:MM_2332 or plw:D5F53_33050 or afr:AFE_0289 or mba:Mbar_A0008 or halu:HUG12_12615 or pbor:BSF38_04656 or afj:AFERRID_11090 or mek:MSKOL_0879 or cfus:CYFUS_004545 or sbr:SY1_06330 or esj:SJ05684_b56260 or cfl:Cfla_3576 or mcx:BN42_20297 or lxl:KDY119_02668

8. Nadh:Menaquinone Oxidoreductase, EC 1.6.5.2
   NADH + H+ + mql7 <-> NAD + Menaquinol  (cytosol)
   Genes: lse:F1C12_00335 or nad:NCTC11293_00197 or dat:HRM2_16600 or tim:GMBLW1_13230 or emg:BBD33_11400 or sry:M621_12575 or sphi:TS85_02600

9. rxn03397_c, EC 2.1.1.201
   2-Octaprenyl-6-methoxy-1,4-benzoquinone + S-Adenosyl-L-methionine -> 2-Octaprenyl-3-methyl-6-methoxy-1,4-benzoquinone + S-Adenosyl-homocysteine + H+  (cytosol)
   Genes: noz:DMB37_36850 or mma:MM_2332 or plw:D5F53_33050 or afr:AFE_0289 or mba:Mbar_A0008 or halu:HUG12_12615 or pbor:BSF38_04656 or afj:AFERRID_11090 or mek:MSKOL_0879 or cfus:CYFUS_004545 or sbr:SY1_06330 or esj:SJ05684_b56260 or cfl:Cfla_3576 or mcx:BN42_20297 or lxl:KDY119_02668

10. R07501, EC 2.1.1.-, 2.1.1.295
   2-Methyl-6-phytylquinol + S-Adenosyl-L-methionine -> 2,3-Dimethyl-5-phytylquinol + S-Adenosyl-homocysteine + H+  (cytosol)
   Genes: fmr:Fuma_01242

11. Tyrosine Transaminase, EC 2.6.1.1, 2.6.1.5, 2.6.1.57
   L-Tyrosine + 2-Oxoglutarate <-> L-Glutamate + p-hydroxyphenylpyruvate  (cytosol)
   Genes: mnv:MNVI_14980 or mnv:MNVI_25940 or thep:DYI95_001560 or mmal:CKJ54_09825 or mia:OCU_30190 or ndk:I601_2751

12. RXN-2562, EC 2.1.1.95
   delta-Tocopherol + S-Adenosyl-L-methionine -> beta-Tocopherol + S-Adenosyl-homocysteine + H+  (cytosol)
   Genes: moc:BB934_00915 or apn:Asphe3_18330 or cig:E7741_08695 or gvi:glr3090 or spht:K426_22279 or sphb:EP837_02656 or rva:Rvan_2344 or ery:CP97_05405

13. S-adenosyl-L-methionine:gamma-tocopherol 5-O-methyltransferase, EC 2.1.1.95
   gamma-Tocopherol + S-Adenosyl-L-methionine -> Vitamin E + S-Adenosyl-homocysteine + H+  (cytosol)
   Genes: moc:BB934_00915 or apn:Asphe3_18330 or cig:E7741_08695 or gvi:glr3090 or spht:K426_22279 or sphb:EP837_02656 or rva:Rvan_2344 or ery:CP97_05405

14. Menf, EC 5.4.4.2, 5.4.99.6
   Chorismate <-> Isochorismate  (cytosol)
   Genes: mnv:MNVI_28660

15. Sephchc Synthase, EC 2.2.1.9
   Isochorismate + 2-Oxoglutarate + H+ -> 2-Succinyl-5-enolpyruvyl-6-hydroxy-3-cyclohexene-1-carboxylate + CO2  (cytosol)
   Genes: mnv:MNVI_23670

16. 5-Enolpyruvoyl-6-Hydroxy-2-Succinylcyclohex-3-Ene-1-Carboxylate Pyruvate-Lyase [(1R,6R)-6-Hydroxy-2-Succinylcyclohexa-2,4-Diene-1-Carboxylate-Forming], EC 4.2.99.20
   2-Succinyl-5-enolpyruvyl-6-hydroxy-3-cyclohexene-1-carboxylate -> SHCHC + Pyruvate  (cytosol)
   Genes: rbar:AWN76_007285 or sti:Sthe_3023

17. (1R,6R)-6-hydroxy-2-succinylcyclohexa-2,4-diene-1-carboxylate hydrolyase (2-succinylbenzoate-forming), EC 4.2.1.113
   SHCHC -> H2O + Succinylbenzoate  (cytosol)
   Genes: mxe:MYXE_41540 or mli:MULP_00927

18. O-Succinylbenzoate:CoA ligase (AMP-forming), EC 6.2.1.26
   Succinylbenzoate + ATP + CoA -> Succinylbenzoyl-CoA + PPi + AMP + H+  (cytosol)
   Genes: mnv:MNVI_23510

19. Naphthoate Synthase, EC 4.1.3.36
   Succinylbenzoyl-CoA + H+ <-> H2O + 1,4-Dihydroxy-2-naphthoyl-CoA  (cytosol)
   Genes: mxe:MYXE_41590

20. 1,4-dihydroxy-2-naphthoyl-CoA hydrolase, EC 3.1.2.28
   1,4-Dihydroxy-2-naphthoyl-CoA + H2O -> 1-4-Dihydroxy-2-naphthoate + CoA + H+  (cytosol)
   Genes: mrm:A7982_03736 or mxe:MYXE_25630 or mjd:JDM601_2354 or afs:AFR_00810

21. rxn04673, EC 2.5.1.-
   Phytyl diphosphate + 1-4-Dihydroxy-2-naphthoate -> Demethylphylloquinone + CO2 + PPi + 2 H+  (cytosol)
   Genes: mfj:MFLOJ_27170 or mnv:MNVI_22760

22. rxn04674, EC 2.1.1.163
   Demethylphylloquinone + S-Adenosyl-L-methionine -> Vitamin K1 + S-Adenosyl-homocysteine + H+  (cytosol)
   Genes: noz:DMB37_36850 or mma:MM_2332 or plw:D5F53_33050 or afr:AFE_0289 or mba:Mbar_A0008 or halu:HUG12_12615 or pbor:BSF38_04656 or afj:AFERRID_11090 or mek:MSKOL_0879 or cfus:CYFUS_004545 or sbr:SY1_06330 or esj:SJ05684_b56260 or cfl:Cfla_3576 or mcx:BN42_20297 or lxl:KDY119_02668

Subsystem: Ubiquinone and other terpenoid-quinone biosynthesis